Pathway: Fatty acid degradation - Oryzias melastigma (Indian medaka)
KEGG pathway oml00071
Organism: Oryzias melastigma (Indian medaka) (Eukaryotes > Animals > Fishes > other Teleostei)
Projected from a reference pathway through KEGG orthologs, so not all of it need apply to this organism.
Class: Metabolism > Lipid metabolism

## beta-Oxidation (module M00087, complete in this genome)
1) Palmitoyl-CoA => trans-Hexadec-2-enoyl-CoA. Palmitoyl-CoA + FAD <=> trans-Hexadec-2-enoyl-CoA + FADH2 (R01279, EC 1.3.3.6, 1.3.8.7, 1.3.8.8, 1.3.8.9). Catalysed by acyl-CoA oxidase: acox3 (112139549), acox1 (112157070); acyl-CoA dehydrogenase: acadm (112152319); long-chain-acyl-CoA dehydrogenase: acadl (112156666); very long chain acyl-CoA dehydrogenase: acadvl (112156048).
2) trans-Hexadec-2-enoyl-CoA <=> (S)-3-Hydroxyhexadecanoyl-CoA. (S)-3-Hydroxyhexadecanoyl-CoA <=> trans-Hexadec-2-enoyl-CoA + H2O (R04738, EC 4.2.1.17). Catalysed by enoyl-CoA hydratase: echs1 (112162028); enoyl-CoA hydratase / 3-hydroxyacyl-CoA dehydrogenase / 3,2-trans-enoyl-CoA isomerase: ehhadh (112155124); enoyl-CoA hydratase / long-chain 3-hydroxyacyl-CoA dehydrogenase: hadhab (112146401).
3) (S)-3-Hydroxyhexadecanoyl-CoA <=> 3-Oxopalmitoyl-CoA. (S)-3-Hydroxyhexadecanoyl-CoA + NAD+ <=> 3-Oxopalmitoyl-CoA + NADH + H+ (R04737, EC 1.1.1.211, 1.1.1.35). Catalysed by 3-hydroxyacyl-CoA dehydrogenase: hadh (112157397); enoyl-CoA hydratase / 3-hydroxyacyl-CoA dehydrogenase / 3,2-trans-enoyl-CoA isomerase: ehhadh; enoyl-CoA hydratase / long-chain 3-hydroxyacyl-CoA dehydrogenase: hadhab.
4) 3-Oxopalmitoyl-CoA <=> Tetradecanoyl-CoA + Acetyl-CoA. Tetradecanoyl-CoA + Acetyl-CoA <=> CoA + 3-Oxopalmitoyl-CoA (R03991, EC 2.3.1.16). Catalysed by acetyl-CoA acyltransferase 2: acaa2 (112148074); acetyl-CoA acyltransferase: hadhb (112158327); acetyl-CoA acyltransferase 1: acaa1 (112143526).
5) Tetradecanoyl-CoA => trans-Tetradec-2-enoyl-CoA. Tetradecanoyl-CoA + FAD <=> trans-Tetradec-2-enoyl-CoA + FADH2 (R03990, EC 1.3.3.6, 1.3.8.7, 1.3.8.8, 1.3.8.9). Catalysed by acyl-CoA oxidase: acox3, acox1; acyl-CoA dehydrogenase: acadm; long-chain-acyl-CoA dehydrogenase: acadl; very long chain acyl-CoA dehydrogenase: acadvl.
6) trans-Tetradec-2-enoyl-CoA <=> (S)-3-Hydroxytetradecanoyl-CoA. (S)-3-Hydroxytetradecanoyl-CoA <=> trans-Tetradec-2-enoyl-CoA + H2O (R04740, EC 4.2.1.17). Catalysed by enoyl-CoA hydratase: echs1; enoyl-CoA hydratase / 3-hydroxyacyl-CoA dehydrogenase / 3,2-trans-enoyl-CoA isomerase: ehhadh; enoyl-CoA hydratase / long-chain 3-hydroxyacyl-CoA dehydrogenase: hadhab.
7) (S)-3-Hydroxytetradecanoyl-CoA <=> 3-Oxotetradecanoyl-CoA. (S)-3-Hydroxytetradecanoyl-CoA + NAD+ <=> 3-Oxotetradecanoyl-CoA + NADH (R04739, EC 1.1.1.211, 1.1.1.35). Catalysed by 3-hydroxyacyl-CoA dehydrogenase: hadh; enoyl-CoA hydratase / 3-hydroxyacyl-CoA dehydrogenase / 3,2-trans-enoyl-CoA isomerase: ehhadh; enoyl-CoA hydratase / long-chain 3-hydroxyacyl-CoA dehydrogenase: hadhab.
8) 3-Oxotetradecanoyl-CoA <=> Lauroyl-CoA + Acetyl-CoA. Lauroyl-CoA + Acetyl-CoA <=> CoA + 3-Oxotetradecanoyl-CoA (R03858, EC 2.3.1.16). Catalysed by acetyl-CoA acyltransferase 2: acaa2; acetyl-CoA acyltransferase: hadhb; acetyl-CoA acyltransferase 1: acaa1.
9) Lauroyl-CoA => 2-trans-Dodecenoyl-CoA. Lauroyl-CoA + FAD <=> 2-trans-Dodecenoyl-CoA + FADH2 (R03857, EC 1.3.3.6, 1.3.8.7, 1.3.8.8). Catalysed by acyl-CoA oxidase: acox3, acox1; acyl-CoA dehydrogenase: acadm; long-chain-acyl-CoA dehydrogenase: acadl.
10) 2-trans-Dodecenoyl-CoA <=> (S)-3-Hydroxydodecanoyl-CoA. (S)-3-Hydroxydodecanoyl-CoA <=> 2-trans-Dodecenoyl-CoA + H2O (R04170, EC 4.2.1.17). Catalysed by enoyl-CoA hydratase: echs1; enoyl-CoA hydratase / 3-hydroxyacyl-CoA dehydrogenase / 3,2-trans-enoyl-CoA isomerase: ehhadh; enoyl-CoA hydratase / long-chain 3-hydroxyacyl-CoA dehydrogenase: hadhab.
11) (S)-3-Hydroxydodecanoyl-CoA <=> 3-Oxododecanoyl-CoA. (S)-3-Hydroxydodecanoyl-CoA + NAD+ <=> 3-Oxododecanoyl-CoA + NADH + H+ (R04741, EC 1.1.1.211, 1.1.1.35). Catalysed by 3-hydroxyacyl-CoA dehydrogenase: hadh; enoyl-CoA hydratase / 3-hydroxyacyl-CoA dehydrogenase / 3,2-trans-enoyl-CoA isomerase: ehhadh; enoyl-CoA hydratase / long-chain 3-hydroxyacyl-CoA dehydrogenase: hadhab.
12) 3-Oxododecanoyl-CoA <=> Decanoyl-CoA + Acetyl-CoA. Decanoyl-CoA + Acetyl-CoA <=> CoA + 3-Oxododecanoyl-CoA (R04742, EC 2.3.1.16). Catalysed by acetyl-CoA acyltransferase 2: acaa2; acetyl-CoA acyltransferase: hadhb; acetyl-CoA acyltransferase 1: acaa1.
13) Decanoyl-CoA => trans-Dec-2-enoyl-CoA. Decanoyl-CoA + FAD <=> trans-Dec-2-enoyl-CoA + FADH2 (R04754, EC 1.3.3.6, 1.3.8.7, 1.3.8.8). Catalysed by acyl-CoA oxidase: acox3, acox1; acyl-CoA dehydrogenase: acadm; long-chain-acyl-CoA dehydrogenase: acadl.
14) trans-Dec-2-enoyl-CoA <=> (S)-Hydroxydecanoyl-CoA. (S)-Hydroxydecanoyl-CoA <=> trans-Dec-2-enoyl-CoA + H2O (R04744, EC 4.2.1.17). Catalysed by enoyl-CoA hydratase: echs1; enoyl-CoA hydratase / 3-hydroxyacyl-CoA dehydrogenase / 3,2-trans-enoyl-CoA isomerase: ehhadh; enoyl-CoA hydratase / long-chain 3-hydroxyacyl-CoA dehydrogenase: hadhab.
15) (S)-Hydroxydecanoyl-CoA <=> 3-Oxodecanoyl-CoA. (S)-Hydroxydecanoyl-CoA + NAD+ <=> 3-Oxodecanoyl-CoA + NADH + H+ (R04743, EC 1.1.1.211, 1.1.1.35). Catalysed by 3-hydroxyacyl-CoA dehydrogenase: hadh; enoyl-CoA hydratase / 3-hydroxyacyl-CoA dehydrogenase / 3,2-trans-enoyl-CoA isomerase: ehhadh; enoyl-CoA hydratase / long-chain 3-hydroxyacyl-CoA dehydrogenase: hadhab.
16) 3-Oxodecanoyl-CoA <=> Octanoyl-CoA + Acetyl-CoA. Octanoyl-CoA + Acetyl-CoA <=> CoA + 3-Oxodecanoyl-CoA (R03778, EC 2.3.1.16). Catalysed by acetyl-CoA acyltransferase 2: acaa2; acetyl-CoA acyltransferase: hadhb; acetyl-CoA acyltransferase 1: acaa1.
17) Octanoyl-CoA => trans-Oct-2-enoyl-CoA. Octanoyl-CoA + FAD <=> trans-Oct-2-enoyl-CoA + FADH2 (R03777, EC 1.3.3.6, 1.3.8.7, 1.3.8.8). Catalysed by acyl-CoA oxidase: acox3, acox1; acyl-CoA dehydrogenase: acadm; long-chain-acyl-CoA dehydrogenase: acadl.
18) trans-Oct-2-enoyl-CoA <=> (S)-3-Hydroxyoctanoyl-CoA. (S)-3-Hydroxyoctanoyl-CoA <=> trans-Oct-2-enoyl-CoA + H2O (R04746, EC 4.2.1.17). Catalysed by enoyl-CoA hydratase: echs1; enoyl-CoA hydratase / 3-hydroxyacyl-CoA dehydrogenase / 3,2-trans-enoyl-CoA isomerase: ehhadh; enoyl-CoA hydratase / long-chain 3-hydroxyacyl-CoA dehydrogenase: hadhab.
19) (S)-3-Hydroxyoctanoyl-CoA <=> 3-Oxooctanoyl-CoA. (S)-3-Hydroxyoctanoyl-CoA + NAD+ <=> 3-Oxooctanoyl-CoA + NADH + H+ (R04745, EC 1.1.1.211, 1.1.1.35). Catalysed by 3-hydroxyacyl-CoA dehydrogenase: hadh; enoyl-CoA hydratase / 3-hydroxyacyl-CoA dehydrogenase / 3,2-trans-enoyl-CoA isomerase: ehhadh; enoyl-CoA hydratase / long-chain 3-hydroxyacyl-CoA dehydrogenase: hadhab.
20) 3-Oxooctanoyl-CoA <=> Hexanoyl-CoA + Acetyl-CoA. Hexanoyl-CoA + Acetyl-CoA <=> CoA + 3-Oxooctanoyl-CoA (R04747, EC 2.3.1.16). Catalysed by acetyl-CoA acyltransferase 2: acaa2; acetyl-CoA acyltransferase: hadhb; acetyl-CoA acyltransferase 1: acaa1.
21) Hexanoyl-CoA => trans-Hex-2-enoyl-CoA. Hexanoyl-CoA + FAD <=> trans-Hex-2-enoyl-CoA + FADH2 (R04751, EC 1.3.3.6, 1.3.8.1, 1.3.8.5, 1.3.8.7, 1.3.8.8). Catalysed by acyl-CoA oxidase: acox3, acox1; butyryl-CoA dehydrogenase: acads (112163007); acyl-CoA dehydrogenase: acadm; long-chain-acyl-CoA dehydrogenase: acadl; short-chain 2-methylacyl-CoA dehydrogenase: acadsb (112154111).
22) trans-Hex-2-enoyl-CoA <=> (S)-Hydroxyhexanoyl-CoA. (S)-Hydroxyhexanoyl-CoA <=> trans-Hex-2-enoyl-CoA + H2O (R04749, EC 4.2.1.17). Catalysed by enoyl-CoA hydratase: echs1; enoyl-CoA hydratase / 3-hydroxyacyl-CoA dehydrogenase / 3,2-trans-enoyl-CoA isomerase: ehhadh; enoyl-CoA hydratase / long-chain 3-hydroxyacyl-CoA dehydrogenase: hadhab.
23) (S)-Hydroxyhexanoyl-CoA <=> 3-Oxohexanoyl-CoA. (S)-Hydroxyhexanoyl-CoA + NAD+ <=> 3-Oxohexanoyl-CoA + NADH + H+ (R04748, EC 1.1.1.211, 1.1.1.35). Catalysed by 3-hydroxyacyl-CoA dehydrogenase: hadh; enoyl-CoA hydratase / 3-hydroxyacyl-CoA dehydrogenase / 3,2-trans-enoyl-CoA isomerase: ehhadh; enoyl-CoA hydratase / long-chain 3-hydroxyacyl-CoA dehydrogenase: hadhab.
24) 3-Oxohexanoyl-CoA <=> Butanoyl-CoA + Acetyl-CoA. Acetyl-CoA + Butanoyl-CoA <=> CoA + 3-Oxohexanoyl-CoA (R01177, EC 2.3.1.16, 2.3.1.9). Catalysed by acetyl-CoA C-acetyltransferase: acat1 (112141184), acat2 (112158100); acetyl-CoA acyltransferase 2: acaa2; acetyl-CoA acyltransferase: hadhb; acetyl-CoA acyltransferase 1: acaa1.
25) Butanoyl-CoA => Crotonoyl-CoA. Butanoyl-CoA + FAD <=> FADH2 + Crotonoyl-CoA (R01175, EC 1.3.3.6, 1.3.8.1, 1.3.8.7). Catalysed by acyl-CoA oxidase: acox3, acox1; butyryl-CoA dehydrogenase: acads; acyl-CoA dehydrogenase: acadm; short-chain 2-methylacyl-CoA dehydrogenase: acadsb.
26) Crotonoyl-CoA <=> (S)-3-Hydroxybutanoyl-CoA. (S)-3-Hydroxybutanoyl-CoA <=> Crotonoyl-CoA + H2O (R03026, EC 4.2.1.17). Catalysed by enoyl-CoA hydratase: echs1; enoyl-CoA hydratase / 3-hydroxyacyl-CoA dehydrogenase / 3,2-trans-enoyl-CoA isomerase: ehhadh; enoyl-CoA hydratase / long-chain 3-hydroxyacyl-CoA dehydrogenase: hadhab.
27) (S)-3-Hydroxybutanoyl-CoA <=> Acetoacetyl-CoA. (S)-3-Hydroxybutanoyl-CoA + NAD+ <=> Acetoacetyl-CoA + NADH + H+ (R01975, EC 1.1.1.35). Catalysed by 3-hydroxyacyl-CoA dehydrogenase: hadh; enoyl-CoA hydratase / 3-hydroxyacyl-CoA dehydrogenase / 3,2-trans-enoyl-CoA isomerase: ehhadh.
28) Acetoacetyl-CoA <=> Acetyl-CoA. 2 Acetyl-CoA <=> CoA + Acetoacetyl-CoA (R00238, EC 2.3.1.16, 2.3.1.9). Catalysed by acetyl-CoA C-acetyltransferase: acat1, acat2; acetyl-CoA acyltransferase 2: acaa2; acetyl-CoA acyltransferase: hadhb; acetyl-CoA acyltransferase 1: acaa1.

## Further reactions
Hexadecanoic acid <=> Palmitoyl-CoA. ATP + Hexadecanoic acid + CoA <=> AMP + Palmitoyl-CoA + Diphosphate (R01280, EC 6.2.1.3). Catalysed by long-chain-fatty-acid---CoA ligase: acsl6 (112142411), acsl3b (112147079), acsl2 (112148245), acsl3a (112149709), 112153238, acsl4a (112153391), acsl5 (112154141), acsl1a (112157163); long-chain-fatty-acid---CoA ligase: 112148647, acsbg2 (112150379).
L-Palmitoylcarnitine => Palmitoyl-CoA. Palmitoyl-CoA + L-Carnitine <=> CoA + L-Palmitoylcarnitine (R01923, EC 2.3.1.21). Catalysed by carnitine O-palmitoyltransferase 1, liver isoform: cpt1a2b (112146686), cpt1ab (112152272), cpt1b (112152828), 112154614; carnitine O-palmitoyltransferase 2: cpt2 (112150667).
Glutaryl-CoA => Crotonoyl-CoA. Glutaryl-CoA + FAD <=> FADH2 + Crotonoyl-CoA + CO2 (R02487, EC 1.3.8.6). Catalysed by glutaryl-CoA dehydrogenase: gcdha (112158366).
cis,cis-3,6-Dodecadienoyl-CoA <=> trans,cis-Lauro-2,6-dienoyl-CoA (R04756, EC 5.3.3.8). Catalysed by enoyl-CoA hydratase / 3-hydroxyacyl-CoA dehydrogenase / 3,2-trans-enoyl-CoA isomerase: ehhadh; Delta3-Delta2-enoyl-CoA isomerase: eci1 (112158448); Delta3-Delta2-enoyl-CoA isomerase: eci2 (112151124).
Primary alcohol <=> Aldehyde. Primary alcohol + NAD+ <=> Aldehyde + NADH + H+ (R00623, EC 1.1.1.1). Catalysed by S-(hydroxymethyl)glutathione dehydrogenase / alcohol dehydrogenase: 112141459, 112145284, 112145293, 112145298, 112145309, 112151518.
Aldehyde <=> Fatty acid. Aldehyde + NAD+ + H2O <=> Fatty acid + NADH + H+ (R00631, EC 1.2.1.3). Catalysed by aldehyde dehydrogenase (NAD+): 112136362, aldh3a2b (112142944), 112151135, aldh16a1 (112158023); aldehyde dehydrogenase family 9 member A1: aldh9a1b (112147259), aldh9a1a.1 (112150670); aldehyde dehydrogenase family 7 member A1: aldh7a1 (112150430).
Fatty acid => omega-Hydroxy fatty acid. Fatty acid + Oxygen + [Reduced NADPH---hemoprotein reductase] <=> omega-Hydroxy fatty acid + [Oxidized NADPH---hemoprotein reductase] + H2O (R01348, EC 1.14.14.80). Catalysed by long-chain fatty acid omega-monooxygenase: cyp2u1 (112157396).

## Modules complete in this genome
beta-Oxidation, acyl-CoA synthesis (M00086)
beta-Oxidation (M00087)
